Organism: Solidesulfovibrio magneticus RS-1, genome GCF_000010665.1 (Thermodesulfobacteriota); 33 of 33 orthologous groups of one pathway present.

- RplA, Ribosomal protein L1 (COG0081): DMR_RS14895 (WP_015861767.1, 235 aa)
- RplB, Ribosomal protein L2 (COG0090): DMR_RS05600 (WP_015859933.1, 276 aa)
- RplC, Ribosomal protein L3 (COG0087): DMR_RS05585 (WP_006920467.1, 210 aa)
- RplD, Ribosomal protein L4 (COG0088): DMR_RS05590 (WP_015859932.1, 210 aa)
- RplE, Ribosomal protein L5 (COG0094): DMR_RS05645 (WP_006920479.1, 179 aa)
- RplF, Ribosomal protein L6P/L9E (COG0097): DMR_RS05655 (WP_015859941.1, 179 aa)
- RplI, Ribosomal protein L9 (COG0359): DMR_RS12940 (WP_015861367.1, 177 aa)
- RplJ, Ribosomal protein L10 (COG0244): DMR_RS14890 (WP_043600792.1, 173 aa)
- RplK, Ribosomal protein L11 (COG0080): DMR_RS14900 (WP_006919827.1, 140 aa)
- RplL, Ribosomal protein L7/L12 (COG0222): DMR_RS14885 (WP_006919824.1, 129 aa)
- RplM, Ribosomal protein L13 (COG0102): DMR_RS07090 (WP_015860233.1, 142 aa)
- RplN, Ribosomal protein L14 (COG0093): DMR_RS05635 (WP_015859938.1, 122 aa)
- RplO, Ribosomal protein L15 (COG0200): DMR_RS05675 (WP_015859945.1, 159 aa)
- RplP, Ribosomal protein L16/L10AE (COG0197): DMR_RS05620 (WP_015859935.1, 137 aa)
- RplQ, Ribosomal protein L17 (COG0203): DMR_RS05710 (WP_015859951.1, 138 aa)
- RplR, Ribosomal protein L18 (COG0256): DMR_RS05660 (WP_015859942.1, 119 aa)
- RplS, Ribosomal protein L19 (COG0335): DMR_RS16385 (WP_015862105.1, 116 aa)
- RplT, Ribosomal protein L20 (COG0292): DMR_RS04800 (WP_015859782.1, 117 aa)
- RplU, Ribosomal protein L21 (COG0261): DMR_RS18665 (WP_006919251.1, 102 aa)
- RplV, Ribosomal protein L22 (COG0091): DMR_RS05610 (WP_006920472.1, 110 aa)
- RplW, Ribosomal protein L23 (COG0089): DMR_RS05595 (WP_006920469.1, 96 aa)
- RplX, Ribosomal protein L24 (COG0198): DMR_RS05640 (WP_006920478.1, 107 aa)
- RplY, Ribosomal protein L25 (general stress protein Ctc) (COG1825): DMR_RS14115 (WP_015861597.1, 192 aa)
- RpmA, Ribosomal protein L27 (COG0211): DMR_RS18670 (WP_006919250.1, 93 aa)
- RpmB, Ribosomal protein L28 (COG0227): DMR_RS18770 (WP_006917954.1, 68 aa)
- RpmC, Ribosomal protein L29 (COG0255): DMR_RS05625 (WP_015859936.1, 64 aa)
- RpmD, Ribosomal protein L30/L7E (COG1841): DMR_RS05670 (WP_015859944.1, 59 aa)
- RpmE, Ribosomal protein L31 (COG0254): DMR_RS14975 (WP_015861775.1, 71 aa)
- RpmF, Ribosomal protein L32 (COG0333): DMR_RS18780 (WP_006917956.1, 60 aa)
- RpmG, Ribosomal protein L33 (COG0267): DMR_RS14920 (WP_006919831.1, 49 aa)
- RpmH, Ribosomal protein L34 (COG0230): DMR_RS06830 (WP_006918232.1, 45 aa)
- RpmI, Ribosomal protein L35 (COG0291): DMR_RS04795 (WP_006918489.1, 65 aa)
- RpmJ, Ribosomal protein L36 (COG0257): DMR_RS23185 (WP_015859948.1, 37 aa)

Pathway or system: Ribosome 50S subunit.
